Pathway: RNA degradation - Fusarium musae
KEGG pathway fmu03018
Organism: Fusarium musae (Eukaryotes > Fungi > Ascomycetes > Sordariomycetes)
Projected from a reference pathway through KEGG orthologs, so not all of it need apply to this organism.
Class: Genetic Information Processing > Folding, sorting and degradation

## Interactions and regulation (reference wiring, genes placed by orthology)
- PAN2_1 binds J7337_008874 [PAN3].
- PABP1 activates J7337_008874 [PAN3] by binding.
- PABP1 activates J7337_009582 [CNOT7_8].

## Genes
- J7337_004365: hypothetical protein [K12584; EC 3.6.1.59]
- J7337_003005: hypothetical protein [K07573]
- J7337_005592: hypothetical protein [K03679]
- J7337_008371: hypothetical protein [K03681]
- J7337_008607: hypothetical protein [K12586]
- J7337_011745: hypothetical protein [K12587]
- J7337_009954: hypothetical protein [K12589]
- J7337_003731: hypothetical protein [K11600]
- J7337_000801: hypothetical protein [K12590]
- J7337_009636: hypothetical protein [K03678]
- J7337_000708: hypothetical protein [K12585; EC 3.1.13.-]
- J7337_006717: hypothetical protein [K12591; EC 3.1.13.-]
- J7337_008799: hypothetical protein [K12592]
- J7337_008054: hypothetical protein [K03514; EC 2.7.7.19]
- J7337_005785: hypothetical protein [K12597]
- J7337_000214: hypothetical protein [K12598; EC 5.6.2.6]
- J7337_008917: hypothetical protein [K12599; EC 5.6.2.6]
- J7337_007031: hypothetical protein [K12600]
- J7337_006702: hypothetical protein [K12601]
- CCR4 (J7337_010494): Glucose-repressible alcohol dehydrogenase transcriptional effector [K12603; EC 3.1.13.4]
- J7337_008489: hypothetical protein [K12604]
- J7337_004687: hypothetical protein [K12605]
- J7337_005985: hypothetical protein [K12580]
- J7337_003883: hypothetical protein [K10643; EC 2.3.2.27]
- J7337_009582: hypothetical protein [K12581]
- RCD1 (J7337_003842): Cell differentiation protein rcd1 [K12606]
- J7337_002948: hypothetical protein [K12608]
- J7337_001102: hypothetical protein [K12609]
- PABP1 (J7337_008434): Polyadenylate-binding protein, cytoplasmic and nuclear [K13126]
- PAN2_1 (J7337_008643): poly(A)-specific ribonuclease [K12571; EC 3.1.13.4]
- J7337_008874: hypothetical protein [K12572]
- J7337_009741: hypothetical protein [K12613; EC 3.6.1.62]
- DHH1 (J7337_009863): DExD/H-box ATP-dependent RNA helicase dhh1 [K12614; EC 5.6.2.7]
- J7337_009623: hypothetical protein [K12615]
- J7337_004513: hypothetical protein [K12617]
- J7337_002564: hypothetical protein [K12618; EC 3.1.13.-]
- RAT1 (J7337_009782): 5'-3' exoribonuclease 2 [K12619; EC 3.1.13.-]
- J7337_009951: hypothetical protein [K12620]
- LSM2 (J7337_001179): U6 snRNA-associated Sm-like protein LSm2 [K12621]
- LSM3 (J7337_005432): U4/U6-U5 snRNP complex subunit lsm3 [K12622]
- J7337_004243: hypothetical protein [K12623]
- LSM5 (J7337_002583): RNA-binding protein lsm5 [K12624]
- LSM6 (J7337_001079): U4/U6-U5 snRNP complex subunit lsm6 [K12625]
- LSM7 (J7337_008875): Sm-like protein lsm7 [K12626]
- J7337_001071: hypothetical protein [K12627]
- EMP7 (J7337_000549): Enolase [K01689; EC 4.2.1.11]
- J7337_004017: hypothetical protein [K00850; EC 2.7.1.11]
- J7337_004663: hypothetical protein [K04043]
- HSP60 (J7337_006947): chaperonin [K04077; EC 5.6.1.7]
